A KEGG organism pathway
Organism: Marinobacter similis (Prokaryotes > Bacteria > other Gammaproteobacteria > Marinobacter)
Genes are placed on KEGG's reference pathway by orthology. The organism may not use every step.

Reaction sequence 1 (genes listed for only part of it)
1. Pyruvate => (R)-2-Methylmalate. Reaction R07399. No gene is listed for this step.
2. (R)-2-Methylmalate => 2-Methylmaleate. (R)-2-Methylmalate <=> 2-Methylmaleate + H2O (R03896, EC 4.2.1.35). Catalysed by 3-isopropylmalate/(R)-2-methylmalate dehydratase large subunit: AU14_01420; 3-isopropylmalate/(R)-2-methylmalate dehydratase small subunit: AU14_01425.
3. 2-Methylmaleate => D-erythro-3-Methylmalate. 2-Methylmaleate + H2O <=> D-erythro-3-Methylmalate (R03898, EC 4.2.1.35). Catalysed by 3-isopropylmalate/(R)-2-methylmalate dehydratase large subunit: AU14_01420; 3-isopropylmalate/(R)-2-methylmalate dehydratase small subunit: AU14_01425.
4. D-erythro-3-Methylmalate => 2-Oxobutanoate. 2-Oxobutanoate + CO2 + NADH + H+ <=> D-erythro-3-Methylmalate + NAD+ (R00994, EC 1.1.1.85). Catalysed by 3-isopropylmalate dehydrogenase: AU14_01430.

Reaction sequence 2 (genes listed for only part of it)
1. L-Threonine => 2-Oxobutanoate. L-Threonine <=> 2-Oxobutanoate + Ammonia (R00996, EC 4.3.1.19). Catalysed by threonine dehydratase: AU14_18645.
2. 2-Oxobutanoate => (S)-2-Aceto-2-hydroxybutanoate. Pyruvate + 2-Oxobutanoate <=> (S)-2-Aceto-2-hydroxybutanoate + CO2 (R08648, EC 2.2.1.6). Catalysed by acetolactate synthase I/II/III large subunit: AU14_10450, AU14_15945, AU14_04090, AU14_14210; acetolactate synthase I/III small subunit: AU14_14215; acetolactate synthase II small subunit: AU14_10445.
3. (S)-2-Aceto-2-hydroxybutanoate <=> (R)-3-Hydroxy-3-methyl-2-oxopentanoate. Reaction R05069. No gene is listed for this step.
4. (R)-3-Hydroxy-3-methyl-2-oxopentanoate <=> (R)-2,3-Dihydroxy-3-methylpentanoate. Reaction R05068. No gene is listed for this step.
5. (R)-2,3-Dihydroxy-3-methylpentanoate => (S)-3-Methyl-2-oxopentanoic acid. Reaction R05070. No gene is listed for this step.
6. (S)-3-Methyl-2-oxopentanoic acid => L-Isoleucine. L-Isoleucine + 2-Oxoglutarate <=> (S)-3-Methyl-2-oxopentanoic acid + L-Glutamate (R02199, EC 2.6.1.42). Catalysed by branched-chain amino acid aminotransferase: AU14_13675.

Reaction sequence 3 (genes listed for only part of it)
1. 3-Methyl-2-oxobutanoic acid + Acetyl-CoA => alpha-Isopropylmalate. Reaction R01213. No gene is listed for this step.
2. alpha-Isopropylmalate <=> (2R,3S)-3-Isopropylmalate. alpha-Isopropylmalate <=> 2-Isopropylmaleate + H2O (R03968, EC 4.2.1.33). Catalysed by 3-isopropylmalate/(R)-2-methylmalate dehydratase large subunit: AU14_01420; 3-isopropylmalate/(R)-2-methylmalate dehydratase small subunit: AU14_01425. Then: (2R,3S)-3-Isopropylmalate <=> 2-Isopropylmaleate + H2O (R04001, EC 4.2.1.33). Catalysed by 3-isopropylmalate/(R)-2-methylmalate dehydratase large subunit: AU14_01420; 3-isopropylmalate/(R)-2-methylmalate dehydratase small subunit: AU14_01425.
3. (2R,3S)-3-Isopropylmalate => 4-Methyl-2-oxopentanoate. (2R,3S)-3-Isopropylmalate + NAD+ <=> (2S)-2-Isopropyl-3-oxosuccinate + NADH + H+ (R04426, EC 1.1.1.85). Catalysed by 3-isopropylmalate dehydrogenase: AU14_01430. Then: 4-Methyl-2-oxopentanoate + CO2 <=> (2S)-2-Isopropyl-3-oxosuccinate (R01652). Non-enzymatic.

Further reactions
- Pyruvate => (S)-2-Acetolactate. (S)-2-Acetolactate + CO2 <=> 2 Pyruvate (R00226, EC 2.2.1.6). Catalysed by acetolactate synthase I/II/III large subunit: AU14_10450, AU14_15945, AU14_04090, AU14_14210; acetolactate synthase I/III small subunit: AU14_14215; acetolactate synthase II small subunit: AU14_10445.
- 3-Methyl-2-oxobutanoic acid => L-Valine. L-Valine + 2-Oxoglutarate <=> 3-Methyl-2-oxobutanoic acid + L-Glutamate (R01214, EC 2.6.1.42). Catalysed by branched-chain amino acid aminotransferase: AU14_13675.
- 3-Methyl-2-oxobutanoic acid <=> L-Valine. L-Valine + Pyruvate <=> 3-Methyl-2-oxobutanoic acid + L-Alanine (R01215, EC 2.6.1.66). Catalysed by valine--pyruvate aminotransferase: avtA (AU14_17050); alanine-synthesizing transaminase: AU14_00445.
- 3-Methyl-2-oxobutanoic acid => L-Valine. L-Valine + H2O + NAD+ <=> 3-Methyl-2-oxobutanoic acid + Ammonia + NADH + H+ (R01434, EC 1.4.1.9). Catalysed by leucine dehydrogenase: AU14_06220.
- (S)-3-Methyl-2-oxopentanoic acid => L-Isoleucine. L-Isoleucine + NAD+ + H2O <=> (S)-3-Methyl-2-oxopentanoic acid + Ammonia + NADH + H+ (R02196, EC 1.4.1.9). Catalysed by leucine dehydrogenase: AU14_06220.
- L-Leucine <=> 4-Methyl-2-oxopentanoate. L-Leucine + H2O + NAD+ <=> 4-Methyl-2-oxopentanoate + Ammonia + NADH + H+ (R01088, EC 1.4.1.9). Catalysed by leucine dehydrogenase: AU14_06220.
- L-Leucine <=> 4-Methyl-2-oxopentanoate. L-Leucine + 2-Oxoglutarate <=> 4-Methyl-2-oxopentanoate + L-Glutamate (R01090, EC 2.6.1.42). Catalysed by branched-chain amino acid aminotransferase: AU14_13675.

This pathway is Valine, leucine and isoleucine biosynthesis - Marinobacter similis.
KEGG pathway msx00290
Class: Metabolism > Amino acid metabolism
